A KEGG organism pathway
Organism: Stutzerimonas balearica (Prokaryotes > Bacteria > other Gammaproteobacteria > Stutzerimonas)
Derived from the reference map by orthology, which does not show that the pathway is active here.

## Interactions and regulation (reference wiring, genes placed by orthology)
  CL52_05260 [MMAB]/CL52_17385 [MMAB] activates Cob(II)alamin by binding.

## Genes
  CL52_05260: ATP--cobalamin adenosyltransferase [K00798; EC 2.5.1.17]
  CL52_17385: ATP:cob(I)alamin adenosyltransferase [K00798; EC 2.5.1.17]
  CL52_09245: methionine synthase [K00548; EC 2.1.1.13]

This pathway is Cobalamin transport and metabolism - Stutzerimonas balearica.
KEGG pathway pbm04980
Class: Organismal Systems > Digestive system
